Protoheme biosynthesis in Phaeoacremonium minimum UCRPA7

Class: Porphyrin-containing compound metabolism. Proteins placed by automatic annotation (unreviewed entries).

Sub-pathway: protoheme from protoporphyrin-IX
Step 1 of 1: protoporphyrin ferrochelatase (EC 4.98.1.1). Genes: UCRPA7_470 (R8BXD1)
  heme b + 2 H(+) = protoporphyrin IX + Fe(2+) [RHEA:22584]
